Mycolic acid biosynthesis - Cereibacter sphaeroides KD131
KEGG pathway rsk00074
Organism: Cereibacter sphaeroides KD131 (Prokaryotes > Bacteria > Alphaproteobacteria > Cereibacter)
Derived from the reference map by orthology, which does not show that the pathway is active here.
Class: Metabolism > Lipid metabolism

Mycolic acids are alpha-alkyl, beta-hydroxy long-chain fatty acids, which are essential components of the cell walls of mycobacteria and related bacteria such as Nocardia and Rhodococcus. The structures of mycolic acids are composed of a meromycolic chain and an alpha-branch. Functional groups and carbon chain lengths vary depending on the genus, species and strain levels of bacteria. Corynebacteria also synthesize mycolic acids, called corynomycolic acids, which are shorter and less modified than mycobacterial mycolic acids. In mycobacteria, the biosynthetic pathway starts with de novo synthesis and elongation of fatty acids by FAS I and FAS II, respectively. FAS II products undergo further elongation, desaturation and modification to produce meromycolic acids, while carboxylation of very-long-chain acyl-CoA further elongated by FAS I yields carboxyacyl-CoA (alpha-branch). Mycolic beta-ketoester formed by condensation of the activated meromycolic chain and the carboxylated acyl chain, upon reduction, leads to the mature mycolate, TMM (trehalose monomycolate). Mycolyltransferase (Ag85) then catalyzes the transfer of a mycolate from TMM to the cell wall arabinogalactan and to other TMMs to form mAGP and TDM (trehalose dimycolate), respectively.

Reactions:
  Malonyl-CoA + Acyl-carrier protein => Malonyl-[acyl-carrier protein]. Malonyl-CoA + Acyl-carrier protein <=> CoA + Malonyl-[acyl-carrier protein] (R01626, EC 2.3.1.39). Catalysed by [acyl-carrier-protein] S-malonyltransferase: RSKD131_0997.
  Apo-[acyl-carrier protein] => Acyl-carrier protein. CoA + Apo-[acyl-carrier protein] <=> Adenosine 3',5'-bisphosphate + Acyl-carrier protein (R01625, EC 2.7.8.7). Catalysed by holo-[acyl-carrier protein] synthase: RSKD131_3073.

Other genes on the map:
  RSKD131_0778: Acyl carrier protein [K02078]
  RSKD131_1082: Phosphopantetheine-binding [K02078]
  RSKD131_2926: acyl carrier protein [K02078]
